Lipoprotein biosynthesis (diacylglyceryl transfer) in Horticoccus luteus

Class: Protein modification. Proteins placed by automatic annotation (unreviewed entries).

Member: phosphatidylglycerol--prolipoprotein diacylglyceryl transferase (EC 2.5.1.145). Genes: lgt (K0B96_07910, A0A8F9TWP5)
  L-cysteinyl-[prolipoprotein] + a 1,2-diacyl-sn-glycero-3-phospho-(1'-sn-glycerol) = an S-1,2-diacyl-sn-glyceryl-L-cysteinyl-[prolipoprotein] + sn-glycerol 1-phosphate + H(+) [RHEA:56712]
